Glyoxylate and dicarboxylate metabolism - Apis laboriosa (Himalayan honeybee)
KEGG pathway alab00630
Organism: Apis laboriosa (Himalayan honeybee) (Eukaryotes > Animals > Insects > Hymenoptera)
Projected from a reference pathway through KEGG orthologs, so not all of it need apply to this organism.
Class: Metabolism > Carbohydrate metabolism

Photorespiration (module M00532, partly present):
Step 1: D-Ribulose 1,5-bisphosphate => 2-Phosphoglycolate + 3-Phospho-D-glycerate. Reaction R03140. No gene is listed for this step.
Step 2: 2-Phosphoglycolate => Glycolate. 2-Phosphoglycolate + H2O <=> Glycolate + Orthophosphate (R01334, EC 3.1.3.18). Catalysed by phosphoglycolate phosphatase: 122712766.
Step 3: Glycolate + Oxygen <=> Glyoxylate + Hydrogen peroxide (R00475, EC 1.1.3.15). Catalysed by (S)-2-hydroxy-acid oxidase: Hao (122715387).
Step 4: Hydrogen peroxide => Oxygen. 2 Hydrogen peroxide <=> Oxygen + 2 H2O (R00009, EC 1.11.1.6). Catalysed by catalase: Cat (122719386).
Step 5: From the product of step 3: Glyoxylate + L-Glutamate => 2-Oxoglutarate + Glycine. Glycine + 2-Oxoglutarate <=> Glyoxylate + L-Glutamate (R00372, EC 2.6.1.44). Catalysed by alanine-glyoxylate transaminase / (R)-3-amino-2-methylpropionate-pyruvate transaminase: 122718087; alanine-glyoxylate transaminase / serine-glyoxylate transaminase / serine-pyruvate transaminase: Agxt (122716903).
* Alternative to step 5: Glyoxylate => Glycine. L-Alanine + Glyoxylate <=> Pyruvate + Glycine (R00369, EC 2.6.1.44). Catalysed by alanine-glyoxylate transaminase / (R)-3-amino-2-methylpropionate-pyruvate transaminase: 122718087; alanine-glyoxylate transaminase / serine-glyoxylate transaminase / serine-pyruvate transaminase: Agxt.
Step 6: Glycine => L-Serine. 5,10-Methylenetetrahydrofolate + Glycine + H2O <=> Tetrahydrofolate + L-Serine (R00945, EC 2.1.2.1). Catalysed by glycine hydroxymethyltransferase: Shmt (122713631).
Step 7: L-Serine + Glyoxylate <=> Hydroxypyruvate + Glycine (R00588, EC 2.6.1.45). Catalysed by alanine-glyoxylate transaminase / serine-glyoxylate transaminase / serine-pyruvate transaminase: Agxt.
Step 8: Hydroxypyruvate => D-Glycerate. D-Glycerate + NAD+ <=> Hydroxypyruvate + NADH + H+ (R01388, EC 1.1.1.81). Catalysed by glyoxylate/hydroxypyruvate reductase: 122715772, 122720936. Alternatively: D-Glycerate + NADP+ <=> Hydroxypyruvate + NADPH + H+ (R01392, EC 1.1.1.79, 1.1.1.81). Catalysed by glyoxylate/hydroxypyruvate reductase: 122715772, 122720936.
Step 9: D-Glycerate => 3-Phospho-D-glycerate. Reaction R01514. No gene is listed for this step.
Step 10: From the product of step 7: Glycine => Ammonia. Glycine + Tetrahydrofolate + NAD+ <=> 5,10-Methylenetetrahydrofolate + Ammonia + CO2 + NADH + H+ (R01221, EC 1.4.1.27). Catalysed by glycine cleavage system P protein (glycine dehydrogenase): 122716972; dihydrolipoyl dehydrogenase: 122711768, 122711857; glycine cleavage system T protein (aminomethyltransferase): 122711325; glycine cleavage system H protein: ppl (122716499).

Glyoxylate cycle (module M00012, partly present):
Step 1: Acetyl-CoA + Oxaloacetate <=> Citrate. Citrate + CoA <=> Acetyl-CoA + H2O + Oxaloacetate (R00351, EC 2.3.3.1). Catalysed by citrate synthase: 122714116, kdn (122720833).
Step 2: Citrate <=> cis-Aconitate. Citrate <=> cis-Aconitate + H2O (R01325, EC 4.2.1.3). Catalysed by aconitate hydratase: 122713944, 122719437.
Step 3: cis-Aconitate <=> Isocitrate. Isocitrate <=> cis-Aconitate + H2O (R01900, EC 4.2.1.3). Catalysed by aconitate hydratase: 122713944, 122719437.
Step 4: Isocitrate => Glyoxylate. Reaction R00479. No gene is listed for this step.
Step 5: Acetyl-CoA + Glyoxylate => (S)-Malate. Reaction R00472 or R00473 then R10612. No gene is listed for this step.
Step 6: (S)-Malate <=> Oxaloacetate. (S)-Malate + NAD+ <=> Oxaloacetate + NADH + H+ (R00342, EC 1.1.1.37). Catalysed by malate dehydrogenase: 122711436, Mdh1 (122720043); malate dehydrogenase: Mdh2 (122710922), 122714110, 122714384.

Further reactions:
* Acetyl-CoA => Acetoacetyl-CoA. 2 Acetyl-CoA <=> CoA + Acetoacetyl-CoA (R00238, EC 2.3.1.9). Catalysed by acetyl-CoA C-acetyltransferase: Acat2 (122718489), Acat1 (122720767).
* Glycolate <=> Glyoxylate. Glycolate + NADP+ <=> Glyoxylate + NADPH + H+ (R00465, EC 1.1.1.79). Catalysed by glyoxylate/hydroxypyruvate reductase: 122715772, 122720936.
* L-Glutamate => L-Glutamine. ATP + L-Glutamate + Ammonia <=> ADP + Orthophosphate + L-Glutamine (R00253, EC 6.3.1.2). Catalysed by glutamine synthetase: Gs2 (122718976).
* Hydroxypyruvate <=> 2-Hydroxy-3-oxopropanoate (R01394, EC 5.3.1.22). Catalysed by hydroxypyruvate isomerase: Gip (122711701).
* D-Glycerate => 2-Phospho-D-glycerate. D-Glycerate + ATP <=> 2-Phospho-D-glycerate + ADP (R08572, EC 2.7.1.165). Catalysed by glycerate 2-kinase: 122714504, 122716633.
* Acetate => Acetyl-CoA. ATP + Acetate + CoA <=> AMP + Diphosphate + Acetyl-CoA (R00235, EC 6.2.1.1). Catalysed by acetyl-CoA synthetase: AcCoAS (122719664).
* N-Formylderivatives => Formate. L-Formylkynurenine + H2O <=> Formate + L-Kynurenine (R01959, EC 3.5.1.9). Catalysed by arylformamidase: KFase (122718723).

Compounds on the reference map, across all species:
Oxygen; CO2; Ammonia; Pyruvate; Acetyl-CoA; L-Glutamate; 2-Oxoglutarate; Hydrogen peroxide; Acetate; Oxaloacetate; Glycine; Succinate; Glyoxylate; L-Aspartate; Formate; L-Glutamine; L-Serine; Succinyl-CoA; Propanoyl-CoA; Glycerone phosphate; Butanoyl-CoA; (S)-Malate; Citrate; Glycolate; Hydroxypyruvate; 3-Phospho-D-glycerate; Oxalate; D-Glycerate; Glycolaldehyde; Isocitrate; Oxalyl-CoA; Acetoacetyl-CoA; cis-Aconitate; meso-Tartaric acid; 2-Phospho-D-glycerate; (S)-Methylmalonyl-CoA; Formyl-CoA; Crotonoyl-CoA; Pentanoyl-CoA; (R,R)-Tartaric acid; Dihydroxyfumarate; 2-Phosphoglycolate; 4-Hydroxy-2-oxoglutarate; 2-Hydroxy-3-oxopropanoate; D-Ribulose 1,5-bisphosphate; (R)-Methylmalonyl-CoA; Ethylene glycol; Mesaconate; 3-Ethylmalate; 3-Oxalomalate; 3-Propylmalate; Formyl phosphate; 2-Hydroxy-3-oxoadipate; 2-Hydroxy-3-oxosuccinate; trans-2,3-Epoxysuccinate; (R)-3-Hydroxybutanoyl-CoA; L-threo-3-Methylaspartate; L-Malyl-CoA; Iminoaspartate; L-erythro-3-Methylmalyl-CoA; 2-Methylfumaryl-CoA; N-Formylderivatives; (2S)-Ethylmalonyl-CoA; (2S)-Methylsuccinyl-CoA; D-erythro-3-Hydroxyaspartate; (2R)-Ethylmalonyl-CoA; D-Ribulose 1-phosphate

Modules complete in this genome:
* Glycine cleavage system (M00621)

Related pathways:
* Glycolysis / Gluconeogenesis; Citrate cycle (TCA cycle); Pentose phosphate pathway; Ascorbate and aldarate metabolism; Fatty acid degradation; Purine metabolism; Alanine, aspartate and glutamate metabolism; Glycine, serine and threonine metabolism; Cysteine and methionine metabolism; Pyruvate metabolism; Vitamin B6 metabolism; Nitrogen metabolism
